MapMan bin: Protein homeostasis > ubiquitin-proteasome system > ubiquitin-fold protein conjugation > ubiquitin conjugation (ubiquitylation) > ubiquitin-ligase E3 activities > U-Box E3 ligase activities > group-III ligase
Species: Capsicum annuum
Database: MapMan bin assignment (PLAZA 5.0)
Identifier: 19.2.2.1.4.2.2
Parent bin: Protein homeostasis > ubiquitin-proteasome system > ubiquitin-fold protein conjugation > ubiquitin conjugation (ubiquitylation) > ubiquitin-ligase E3 activities > U-Box E3 ligase activities

Genes assigned to this bin (16):
- CAN.G1239.3
- CAN.G74.26
- CAN.G74.28
- CAN.G574.1
- CAN.G715.6
- CAN.G582.11
- CAN.G1041.43
- CAN.G574.2
- CAN.G689.29
- CAN.G1551.3
- CAN.G919.47
- CAN.G74.27
- CAN.G689.27
- CAN.G226.20
- CAN.G104.12
- CAN.G226.16
